Serotonin biosynthesis in Sylvietta virens

Class: Aromatic compound metabolism. Proteins placed by automatic annotation (unreviewed entries).

Sub-pathway: serotonin from L-tryptophan
Step 1 of 2: tryptophan 5-monooxygenase (EC 1.14.16.4). Genes: Tph1 (SYLVIR_R11121, A0A7L0L4G2), Tph2 (SYLVIR_R06413, A0A7L0L5G0)
  (6R)-L-erythro-5,6,7,8-tetrahydrobiopterin + L-tryptophan + O2 = 5-hydroxy-L-tryptophan + (4aS,6R)-4a-hydroxy-L-erythro-5,6,7,8-tetrahydrobiopterin [RHEA:16709]
